Arginine biosynthesis - Sturnus vulgaris (common starling)
KEGG pathway svg00220
Organism: Sturnus vulgaris (common starling) (Eukaryotes > Animals > Birds > Passeriformes)
Derived from the reference map by orthology, which does not show that the pathway is active here.
Class: Metabolism > Amino acid metabolism

[Urea cycle (module M00029, complete in this genome)]
1) Ammonia => Carbamoyl phosphate. 2 ATP + Ammonia + CO2 + H2O <=> 2 ADP + Orthophosphate + Carbamoyl phosphate (R00149, EC 6.3.4.16). Catalysed by carbamoyl-phosphate synthase (ammonia): CPS1 (106856551).
2) Carbamoyl phosphate + L-Ornithine => L-Citrulline. Carbamoyl phosphate + L-Ornithine <=> Orthophosphate + L-Citrulline (R01398, EC 2.1.3.3). Catalysed by ornithine carbamoyltransferase: OTC (106853487).
3) L-Citrulline + L-Aspartate => N-(L-Arginino)succinate. ATP + L-Citrulline + L-Aspartate <=> AMP + Diphosphate + N-(L-Arginino)succinate (R01954, EC 6.3.4.5). Catalysed by argininosuccinate synthase: ASS1 (106851397).
4) N-(L-Arginino)succinate => L-Arginine + Fumarate. N-(L-Arginino)succinate <=> Fumarate + L-Arginine (R01086, EC 4.3.2.1). Catalysed by argininosuccinate lyase: ASL (106853356).
5) L-Arginine => L-Ornithine + Urea. L-Arginine + H2O <=> L-Ornithine + Urea (R00551, EC 3.5.3.1). Catalysed by arginase: ARG2 (106849051).

[Ornithine-ammonia cycle (module M00978, partly present)]
1) Ammonia => L-Glutamine. ATP + L-Glutamate + Ammonia <=> ADP + Orthophosphate + L-Glutamine (R00253, EC 6.3.1.2). Catalysed by glutamine synthetase: GLUL (106852282), 106855972.
2) L-Glutamine => Carbamoyl phosphate. 2 ATP + L-Glutamine + HCO3- + H2O <=> 2 ADP + Orthophosphate + L-Glutamate + Carbamoyl phosphate (R00575, EC 6.3.5.5). Catalysed by carbamoyl-phosphate synthase / aspartate carbamoyltransferase / dihydroorotase: CAD (106860398).
3) Carbamoyl phosphate => L-Citrulline. Reaction R01398 (OTC), as in step 2 of module M00029.
4) L-Citrulline => N-(L-Arginino)succinate. Reaction R01954 (ASS1), as in step 3 of module M00029.
5) N-(L-Arginino)succinate => L-Arginine. Reaction R01086 (ASL), as in step 4 of module M00029.
6) L-Arginine => CO2 + Ammonia. Reaction R13308. No gene is listed for this step.

[Further reactions]
  N-Acetylornithine => L-Ornithine. N-Acetylornithine + H2O <=> Acetate + L-Ornithine (R00669, EC 3.5.1.14). Catalysed by aminoacylase: ACY1 (106849184).
  L-Glutamate <=> Ammonia. L-Glutamate + NAD+ + H2O <=> 2-Oxoglutarate + Ammonia + NADH + H+ (R00243, EC 1.4.1.3). Catalysed by glutamate dehydrogenase (NAD(P)+): GLUD1 (106854209).
  L-Glutamate <=> Ammonia. L-Glutamate + NADP+ + H2O <=> 2-Oxoglutarate + Ammonia + NADPH + H+ (R00248, EC 1.4.1.3). Catalysed by glutamate dehydrogenase (NAD(P)+): GLUD1.
  L-Arginine <=> L-Citrulline. 2 L-Arginine + 4 Oxygen + 3 NADPH + 3 H+ <=> 2 Nitric oxide + 2 L-Citrulline + 3 NADP+ + 4 H2O (R00557, EC 1.14.13.39). Catalysed by nitric-oxide synthase, brain: NOS1 (106864783); nitric-oxide synthase, inducible: NOS2 (106856057); nitric-oxide synthase, endothelial: NOS3 (106861781).
  L-Glutamine => Ammonia. L-Glutamine + H2O <=> L-Glutamate + Ammonia (R00256, EC 3.5.1.2, 6.3.5.5). Catalysed by glutaminase: GLS (106855911); carbamoyl-phosphate synthase / aspartate carbamoyltransferase / dihydroorotase: CAD.
  2-Oxoglutarate => L-Glutamate. L-Alanine + 2-Oxoglutarate <=> Pyruvate + L-Glutamate (R00258, EC 2.6.1.2). Catalysed by alanine transaminase: GPT2 (106856809).
  2-Oxoglutarate => L-Glutamate. L-Aspartate + 2-Oxoglutarate <=> Oxaloacetate + L-Glutamate (R00355, EC 2.6.1.1). Catalysed by aspartate aminotransferase, cytoplasmic: GOT1 (106859010); aspartate aminotransferase, mitochondrial: GOT2 (106855802).

[Modules complete in this genome]
  Urea cycle (M00029)
  Arginine biosynthesis, ornithine => arginine (M00844)
